Organism: Chondrus crispus
Source: MapMan bin assignment (Mercator4 X4, Ensembl Plants 39)

Ammonium transporter (1):
CHC_T00000615001

MapMan bin: Solute transport > channels > AMT family
Identifier: 24.3.4
Parent bin: Solute transport > channels
Child terms with annotated genes: Solute transport > channels > AMT family > ammonium transporter (AMT1-type) (1)
